Organism: Mus musculus (translated from human by orthology)
Evidence: text mining, prediction, high-throughput screens or automatic expansion of pathway diagrams; not curated as such by hand

Text-mined or predicted regulation:
1. Transcription factors without a cited paper, each regulates transcription of [this gene product]: E2f1, E2f4, Esr1, Fos, Foxa1, Foxp1, Gata3, Spi1, Stat1, Tfap2c [PAZAR, DoRothEA confidence D]; Elk1, Sp2 [ReMap, DoRothEA confidence D]

Target: Bbip1
Identifier: J3QMK2